Xylan degradation in Luteimonas marina

Class: Glycan degradation. Proteins placed by automatic annotation (unreviewed entries).

Other members. Genes: FQY83_11940 (A0A5C5TZ75)
